Type II secretion/Type IV pili in Staphylococcus aureus sub aureus N315

Genome GCF_000009645.1 (Bacilli); 4 of 27 orthologous groups present.

- GspE, Type II secretion system/type IV pilus assembly ATPase GspE/PulE/PilB (COG2804): SA_RS07775 (WP_000697220.1, 324 aa)
- GspF, Type II secretion system/type IV pilus membrane platform protein GspF/PulF/PilC (COG1459): SA_RS07770 (WP_000776422.1, 356 aa)
- GspO, Type II secretion system/type IV prepilin peptidase GspO/PulO/PilD (COG1989): SA_RS08360 (WP_000261115.1, 235 aa)
- GspO, Type II secretion system/type IV prepilin peptidase GspO/PulO/PilD (COG2165): SA_RS07760 (WP_001788899.1, 148 aa)
Not found in this genome: EpsS (COG6003), FimT (COG4970), GspC (COG3031), GspD (COG1450), GspL (COG4972), GspM (COG3166), GspN (COG6001), GspS (COG6002), ComE (COG4796), PulJ (COG4795), PilO (COG3167), FimV (COG3170), PilA (COG4969), PilE (COG4968), PilF (COG3063), PilJ (COG6004), PilT (COG2805), PilV (COG4967), PilW (COG4966), PilX (COG4726), PilY1 (COG3419), PilX2 (COG6006), PilY2 (COG6005)
